Organism: Rhodoblastus acidophilus. Proteins placed by automatic annotation (unreviewed entries).

Sub-pathway: phosphatidate from CDP-diacylglycerol
Step 1 of 1: CDP-diacylglycerol diphosphatase (EC 3.6.1.26). Genes: SAMN06265338_10754 (A0A212RT80)
  a CDP-1,2-diacyl-sn-glycerol + H2O = a 1,2-diacyl-sn-glycero-3-phosphate + CMP + 2 H(+) [RHEA:15221]

Pathway: CDP-diacylglycerol degradation (phospholipid metabolism) in Rhodoblastus acidophilus.
